Malonyl-CoA biosynthesis in Epilithonimonas zeae

Class: Lipid metabolism. Proteins placed by automatic annotation (unreviewed entries).

Sub-pathway: malonyl-CoA from acetyl-CoA
Step 1 of 1: biotin carboxylase (EC 6.3.4.14). Genes: SAMN05444409_3840 (A0A1N6JUB3)
  N(6)-biotinyl-L-lysyl-[protein] + hydrogencarbonate + ATP = N(6)-carboxybiotinyl-L-lysyl-[protein] + ADP + phosphate + H(+) [RHEA:13501]
Step 1 of 1: acetyl-CoA carboxytransferase (EC 2.1.3.15). Genes: accD (SAMN05444409_2700, A0A1N6IIL9), accA (SAMN05444409_3852, A0A1N6JU47)
  N(6)-carboxybiotinyl-L-lysyl-[protein] + acetyl-CoA = N(6)-biotinyl-L-lysyl-[protein] + malonyl-CoA [RHEA:54728]
